Regulon: Seita.8G042500 targets
Species: Setaria italica
Database: PlantRegMap
Method: promoter motif matches that lie in conserved elements or pass the FunTFBS conservation filter

Targets with a functional binding site (FunTFBS) (8):
Seita.8G086500, Seita.7G155900, Seita.2G188900, Seita.2G343100, Seita.2G137800, Seita.7G250500, Seita.4G151000, Seita.1G336200

Targets with a motif in a conserved element (43):
Seita.1G032300, Seita.1G039700, Seita.1G088600, Seita.1G110300, Seita.1G181800, Seita.1G248500, Seita.1G296400, Seita.1G326200, Seita.2G022100, Seita.2G071600, Seita.2G140900, Seita.2G295400, Seita.2G296200, Seita.3G020500, Seita.3G037300, Seita.3G123700, Seita.3G163100, Seita.3G257400, Seita.3G408700, Seita.4G240000, Seita.5G202000, Seita.5G206900, Seita.5G268600, Seita.5G319500, Seita.5G371000,
Seita.5G390800, Seita.5G390900, Seita.5G402700, Seita.6G058100, Seita.6G107600, Seita.6G174300, Seita.7G165200, Seita.7G183400, Seita.7G270800, Seita.7G287400, Seita.7G306500, Seita.8G074100, Seita.8G074200, Seita.8G237100, Seita.9G081100, Seita.9G115500, Seita.9G511500, Seita.9G546500
